# Solute transport > porins > voltage-gated anion channel (VDAC)

Organism: Eragrostis curvula
Source: MapMan bin assignment (PLAZA 5.0)

Genes assigned to this bin (8):
EJB05_07644, EJB05_08096, EJB05_16123, EJB05_17205, EJB05_22287, EJB05_22422, EJB05_36657, EJB05_42757

Identifier: 24.4.1
Parent bin: Solute transport > porins
